Organism: Oropetium thomaeum
Source: MapMan bin assignment (PLAZA 5.0)

Genes assigned to this bin (1):
- Ot_Chr1_g04484

MapMan bin: Protein modification > lipidation > glycophosphatidylinositol (GPI) anchor addition > GPI pre-assembly > GPI N-acetylglucosamine transferase complex > component PIG-Q
Identifier: 18.3.4.1.1.5
Parent bin: Protein modification > lipidation > glycophosphatidylinositol (GPI) anchor addition > GPI pre-assembly > GPI N-acetylglucosamine transferase complex
